A KEGG organism pathway
Organism: Methylobacterium sp. 4-46 (Prokaryotes > Bacteria > Alphaproteobacteria > Methylobacterium)
Projected from a reference pathway through KEGG orthologs, so not all of it need apply to this organism.

Reaction sequence 1
1. L-Aspartate => 4-Phospho-L-aspartate. ATP + L-Aspartate <=> ADP + 4-Phospho-L-aspartate (R00480, EC 2.7.2.4). Catalysed by aspartate kinase: M446_4746.
2. 4-Phospho-L-aspartate => L-Aspartate 4-semialdehyde. L-Aspartate 4-semialdehyde + Orthophosphate + NADP+ <=> 4-Phospho-L-aspartate + NADPH + H+ (R02291, EC 1.2.1.11). Catalysed by aspartate-semialdehyde dehydrogenase: M446_3185.
3. L-Aspartate 4-semialdehyde => (2S,4S)-4-Hydroxy-2,3,4,5-tetrahydrodipicolinate. L-Aspartate 4-semialdehyde + Pyruvate <=> (2S,4S)-4-Hydroxy-2,3,4,5-tetrahydrodipicolinate + H2O (R10147, EC 4.3.3.7). Catalysed by 4-hydroxy-tetrahydrodipicolinate synthase: M446_0697, M446_3300, M446_3845, M446_6171.
4. (2S,4S)-4-Hydroxy-2,3,4,5-tetrahydrodipicolinate => 2,3,4,5-Tetrahydrodipicolinate. 2,3,4,5-Tetrahydrodipicolinate + NAD+ + H2O <=> (2S,4S)-4-Hydroxy-2,3,4,5-tetrahydrodipicolinate + NADH + H+ (R04198, EC 1.17.1.8). Catalysed by 4-hydroxy-tetrahydrodipicolinate reductase: M446_2066. Alternatively: 2,3,4,5-Tetrahydrodipicolinate + NADP+ + H2O <=> (2S,4S)-4-Hydroxy-2,3,4,5-tetrahydrodipicolinate + NADPH + H+ (R04199, EC 1.17.1.8). Catalysed by 4-hydroxy-tetrahydrodipicolinate reductase: M446_2066.
5. 2,3,4,5-Tetrahydrodipicolinate => N-Succinyl-2-L-amino-6-oxoheptanedioate. Succinyl-CoA + 2,3,4,5-Tetrahydrodipicolinate + H2O <=> CoA + N-Succinyl-2-L-amino-6-oxoheptanedioate (R04365, EC 2.3.1.117). Catalysed by 2,3,4,5-tetrahydropyridine-2,6-dicarboxylate N-succinyltransferase: M446_1397.
6. N-Succinyl-2-L-amino-6-oxoheptanedioate <=> N-Succinyl-LL-2,6-diaminoheptanedioate. N-Succinyl-LL-2,6-diaminoheptanedioate + 2-Oxoglutarate <=> N-Succinyl-2-L-amino-6-oxoheptanedioate + L-Glutamate (R04475, EC 2.6.1.17). Catalysed by acetylornithine/N-succinyldiaminopimelate aminotransferase: M446_6536; N-succinyldiaminopimelate aminotransferase: M446_4413.
7. N-Succinyl-LL-2,6-diaminoheptanedioate => LL-2,6-Diaminoheptanedioate. N-Succinyl-LL-2,6-diaminoheptanedioate + H2O <=> Succinate + LL-2,6-Diaminoheptanedioate (R02734, EC 3.5.1.18). Catalysed by succinyl-diaminopimelate desuccinylase: M446_4235.
8. LL-2,6-Diaminoheptanedioate <=> meso-2,6-Diaminoheptanedioate (R02735, EC 5.1.1.7). Catalysed by diaminopimelate epimerase: M446_3656.
9. meso-2,6-Diaminoheptanedioate => L-Lysine. meso-2,6-Diaminoheptanedioate <=> L-Lysine + CO2 (R00451, EC 4.1.1.20). Catalysed by diaminopimelate decarboxylase: M446_4848.

Further reactions
  meso-2,6-Diaminoheptanedioate => UDP-N-acetylmuramoyl-L-alanyl-gamma-D-glutamyl-meso-2,6-diaminopimelate. ATP + UDP-N-acetylmuramoyl-L-alanyl-D-glutamate + meso-2,6-Diaminoheptanedioate <=> ADP + Orthophosphate + UDP-N-acetylmuramoyl-L-alanyl-gamma-D-glutamyl-meso-2,6-diaminopimelate (R02788, EC 6.3.2.13). Catalysed by UDP-N-acetylmuramoyl-L-alanyl-D-glutamate--2,6-diaminopimelate ligase: M446_0260.
  UDP-N-acetylmuramoyl-L-alanyl-gamma-D-glutamyl-meso-2,6-diaminopimelate => UDP-N-acetylmuramoyl-L-alanyl-D-glutamyl-6-carboxy-L-lysyl-D-alanyl-D-alanine. ATP + UDP-N-acetylmuramoyl-L-alanyl-gamma-D-glutamyl-meso-2,6-diaminopimelate + D-Alanyl-D-alanine <=> ADP + Orthophosphate + UDP-N-acetylmuramoyl-L-alanyl-D-glutamyl-6-carboxy-L-lysyl-D-alanyl-D-alanine (R04617, EC 6.3.2.10). Catalysed by UDP-N-acetylmuramoyl-tripeptide--D-alanyl-D-alanine ligase: M446_0259.
  L-Homoserine <=> L-Aspartate 4-semialdehyde. L-Homoserine + NAD+ <=> L-Aspartate 4-semialdehyde + NADH + H+ (R01773, EC 1.1.1.3). Catalysed by homoserine dehydrogenase: M446_2698.
  L-Homoserine <=> L-Aspartate 4-semialdehyde. L-Homoserine + NADP+ <=> L-Aspartate 4-semialdehyde + NADPH + H+ (R01775, EC 1.1.1.3). Catalysed by homoserine dehydrogenase: M446_2698.

This pathway is Lysine biosynthesis - Methylobacterium sp. 4-46.
KEGG pathway met00300
Class: Metabolism > Amino acid metabolism

Modules complete in this genome
  Lysine biosynthesis, succinyl-DAP pathway, aspartate => lysine (M00016)
